# Vesicle trafficking > post-Golgi trafficking > clathrin coated vesicle (CCV) machinery > AP-1 trans-Golgi network cargo adaptor complex > large subunit gamma (AP1G)

Organism: Brassica rapa
Source: MapMan bin assignment (PLAZA 5.0)

Genes assigned to this bin (2):
- BraA07t29122Z
- BraA09t39583Z

Identifier: 22.3.1.2.1
Parent bin: Vesicle trafficking > post-Golgi trafficking > clathrin coated vesicle (CCV) machinery > AP-1 trans-Golgi network cargo adaptor complex
